A KEGG organism pathway
Organism: Antrostomus carolinensis (chuck-will's-widow) (Eukaryotes > Animals > Birds > other Neoaves)
Genes are placed on KEGG's reference pathway by orthology. The organism may not use every step.

## Reactions
  (1R,2S)-Naphthalene 1,2-oxide => (1R)-Hydroxy-(2R)-glutathionyl-1,2-dihydronaphthalene. (1R,2S)-Naphthalene 1,2-oxide + Glutathione <=> (1R)-Hydroxy-(2R)-glutathionyl-1,2-dihydronaphthalene (R07002, EC 2.5.1.18). Catalysed by glutathione S-transferase: 104517960, 104519191, 104521143, GSTO1 (104518645), 104519211, MGST2 (104527664), 104527683, MGST3 (104528702), 104518234, 104528934, 104528935; prostaglandin-H2 D-isomerase / glutathione transferase: HPGDS (104528555); glutathione S-transferase kappa 1: GSTK1 (104528509).
  (1R,2S)-Naphthalene 1,2-oxide => 1,2-Dihydronaphthalene-1,2-diol. (1R,2S)-Naphthalene 1,2-oxide + H2O <=> 1,2-Dihydronaphthalene-1,2-diol (R07013, EC 3.3.2.9). Catalysed by microsomal epoxide hydrolase: 104518807, EPHX1 (104527715).
  (1S,2R)-Naphthalene 1,2-oxide => (1R)-Glutathionyl-(2R)-hydroxy-1,2-dihydronaphthalene. (1S,2R)-Naphthalene 1,2-oxide + Glutathione <=> (1R)-Glutathionyl-(2R)-hydroxy-1,2-dihydronaphthalene (R07003, EC 2.5.1.18). Catalysed by glutathione S-transferase: 104517960, 104519191, 104521143, GSTO1, 104519211, MGST2, 104527683, MGST3, 104518234, 104528934, 104528935; prostaglandin-H2 D-isomerase / glutathione transferase: HPGDS; glutathione S-transferase kappa 1: GSTK1.
  (1S,2R)-Naphthalene 1,2-oxide => (1S)-Hydroxy-(2S)-glutathionyl-1,2-dihydronaphthalene. (1S,2R)-Naphthalene 1,2-oxide + Glutathione <=> (1S)-Hydroxy-(2S)-glutathionyl-1,2-dihydronaphthalene (R07004, EC 2.5.1.18). Catalysed by glutathione S-transferase: 104517960, 104519191, 104521143, GSTO1, 104519211, MGST2, 104527683, MGST3, 104518234, 104528934, 104528935; prostaglandin-H2 D-isomerase / glutathione transferase: HPGDS; glutathione S-transferase kappa 1: GSTK1.
  (1S,2R)-Naphthalene 1,2-oxide => 1,2-Dihydronaphthalene-1,2-diol. (1S,2R)-Naphthalene 1,2-oxide + H2O <=> 1,2-Dihydronaphthalene-1,2-diol (R07014, EC 3.3.2.9). Catalysed by microsomal epoxide hydrolase: 104518807, EPHX1.
  1-Nitronaphthalene-7,8-oxide => 1-Nitro-7-hydroxy-8-glutathionyl-7,8-dihydronaphthalene. 1-Nitronaphthalene-7,8-oxide + Glutathione <=> 1-Nitro-7-hydroxy-8-glutathionyl-7,8-dihydronaphthalene (R07023, EC 2.5.1.18). Catalysed by glutathione S-transferase: 104517960, 104519191, 104521143, GSTO1, 104519211, MGST2, 104527683, MGST3, 104518234, 104528934, 104528935; prostaglandin-H2 D-isomerase / glutathione transferase: HPGDS; glutathione S-transferase kappa 1: GSTK1.
  1-Nitronaphthalene-7,8-oxide => 1-Nitro-7-glutathionyl-8-hydroxy-7,8-dihydronaphthalene. 1-Nitronaphthalene-7,8-oxide + Glutathione <=> 1-Nitro-7-glutathionyl-8-hydroxy-7,8-dihydronaphthalene (R07024, EC 2.5.1.18). Catalysed by glutathione S-transferase: 104517960, 104519191, 104521143, GSTO1, 104519211, MGST2, 104527683, MGST3, 104518234, 104528934, 104528935; prostaglandin-H2 D-isomerase / glutathione transferase: HPGDS; glutathione S-transferase kappa 1: GSTK1.
  1-Nitronaphthalene-5,6-oxide => 1-Nitro-5-hydroxy-6-glutathionyl-5,6-dihydronaphthalene. 1-Nitronaphthalene-5,6-oxide + Glutathione <=> 1-Nitro-5-hydroxy-6-glutathionyl-5,6-dihydronaphthalene (R07025, EC 2.5.1.18). Catalysed by glutathione S-transferase: 104517960, 104519191, 104521143, GSTO1, 104519211, MGST2, 104527683, MGST3, 104518234, 104528934, 104528935; prostaglandin-H2 D-isomerase / glutathione transferase: HPGDS; glutathione S-transferase kappa 1: GSTK1.
  1-Nitronaphthalene-5,6-oxide => 1-Nitro-5-glutathionyl-6-hydroxy-5,6-dihydronaphthalene. 1-Nitronaphthalene-5,6-oxide + Glutathione <=> 1-Nitro-5-glutathionyl-6-hydroxy-5,6-dihydronaphthalene (R07026, EC 2.5.1.18). Catalysed by glutathione S-transferase: 104517960, 104519191, 104521143, GSTO1, 104519211, MGST2, 104527683, MGST3, 104518234, 104528934, 104528935; prostaglandin-H2 D-isomerase / glutathione transferase: HPGDS; glutathione S-transferase kappa 1: GSTK1.
  1-Nitronaphthalene-5,6-oxide => 1-Nitro-5,6-dihydroxy-dihydronaphthalene. 1-Nitronaphthalene-5,6-oxide + H2O <=> 1-Nitro-5,6-dihydroxy-dihydronaphthalene (R07027, EC 3.3.2.9). Catalysed by microsomal epoxide hydrolase: 104518807, EPHX1.
  Bromobenzene-3,4-oxide => 3,4-Dihydro-3-hydroxy-4-S-glutathionyl bromobenzene. Bromobenzene-3,4-oxide + Glutathione <=> 3,4-Dihydro-3-hydroxy-4-S-glutathionyl bromobenzene (R07069, EC 2.5.1.18). Catalysed by glutathione S-transferase: 104517960, 104519191, 104521143, GSTO1, 104519211, MGST2, 104527683, MGST3, 104518234, 104528934, 104528935; prostaglandin-H2 D-isomerase / glutathione transferase: HPGDS; glutathione S-transferase kappa 1: GSTK1.
  Bromobenzene-3,4-oxide => Bromobenzene-3,4-dihydrodiol. Bromobenzene-3,4-oxide + H2O <=> Bromobenzene-3,4-dihydrodiol (R07071, EC 3.3.2.9). Catalysed by microsomal epoxide hydrolase: 104518807, EPHX1.
  Bromobenzene-2,3-oxide => 2,3-Dihydro-2-S-glutathionyl-3-hydroxy bromobenzene. Bromobenzene-2,3-oxide + Glutathione <=> 2,3-Dihydro-2-S-glutathionyl-3-hydroxy bromobenzene (R07070, EC 2.5.1.18). Catalysed by glutathione S-transferase: 104517960, 104519191, 104521143, GSTO1, 104519211, MGST2, 104527683, MGST3, 104518234, 104528934, 104528935; prostaglandin-H2 D-isomerase / glutathione transferase: HPGDS; glutathione S-transferase kappa 1: GSTK1.
  Bromobenzene-2,3-oxide => Bromobenzene-2,3-dihydrodiol. Bromobenzene-2,3-oxide + H2O <=> Bromobenzene-2,3-dihydrodiol (R07072, EC 3.3.2.9). Catalysed by microsomal epoxide hydrolase: 104518807, EPHX1.
  Benzo[a]pyrene-7,8-oxide => Benzo[a]pyrene-7,8-dihydrodiol. Benzo[a]pyrene-7,8-oxide + H2O <=> Benzo[a]pyrene-7,8-dihydrodiol (R07082, EC 3.3.2.9). Catalysed by microsomal epoxide hydrolase: 104518807, EPHX1.
  Benzo[a]pyrene-7,8-dihydrodiol => 7,8-Dihydro-7-hydroxy-8-S-glutathionyl-benzo[a]pyrene. Benzo[a]pyrene-7,8-dihydrodiol + Glutathione <=> 7,8-Dihydro-7-hydroxy-8-S-glutathionyl-benzo[a]pyrene + H2O (R07084, EC 2.5.1.18). Catalysed by glutathione S-transferase: 104517960, 104519191, 104521143, GSTO1, 104519211, MGST2, 104527683, MGST3, 104518234, 104528934, 104528935; prostaglandin-H2 D-isomerase / glutathione transferase: HPGDS; glutathione S-transferase kappa 1: GSTK1.
  Benzo[a]pyrene-4,5-oxide => 4,5-Dihydro-4-hydroxy-5-S-glutathionyl-benzo[a]pyrene. Benzo[a]pyrene-4,5-oxide + Glutathione <=> 4,5-Dihydro-4-hydroxy-5-S-glutathionyl-benzo[a]pyrene (R07083, EC 2.5.1.18). Catalysed by glutathione S-transferase: 104517960, 104519191, 104521143, GSTO1, 104519211, MGST2, 104527683, MGST3, 104518234, 104528934, 104528935; prostaglandin-H2 D-isomerase / glutathione transferase: HPGDS; glutathione S-transferase kappa 1: GSTK1.
  2,2-Dichloroacetaldehyde => S-(2,2-Dichloro-1-hydroxy)ethyl glutathione. 2,2-Dichloroacetaldehyde + Glutathione <=> S-(2,2-Dichloro-1-hydroxy)ethyl glutathione (R07091, EC 2.5.1.18). Catalysed by glutathione S-transferase: 104517960, 104519191, 104521143, GSTO1, 104519211, MGST2, 104527683, MGST3, 104518234, 104528934, 104528935; prostaglandin-H2 D-isomerase / glutathione transferase: HPGDS; glutathione S-transferase kappa 1: GSTK1.
  1,1-Dichloroethylene epoxide => 2-(S-Glutathionyl)acetyl chloride. 1,1-Dichloroethylene epoxide + Glutathione <=> 2-(S-Glutathionyl)acetyl chloride + Hydrochloric acid (R07092, EC 2.5.1.18). Catalysed by glutathione S-transferase: 104517960, 104519191, 104521143, GSTO1, 104519211, MGST2, 104527683, MGST3, 104518234, 104528934, 104528935; prostaglandin-H2 D-isomerase / glutathione transferase: HPGDS; glutathione S-transferase kappa 1: GSTK1.
  2-(S-Glutathionyl)acetyl chloride => 2-(S-Glutathionyl)acetyl glutathione. 2-(S-Glutathionyl)acetyl chloride + Glutathione <=> 2-(S-Glutathionyl)acetyl glutathione + Hydrochloric acid (R07094, EC 2.5.1.18). Catalysed by glutathione S-transferase: 104517960, 104519191, 104521143, GSTO1, 104519211, MGST2, 104527683, MGST3, 104518234, 104528934, 104528935; prostaglandin-H2 D-isomerase / glutathione transferase: HPGDS; glutathione S-transferase kappa 1: GSTK1.
  Chloroacetyl chloride => S-(2-Chloroacetyl)glutathione. Chloroacetyl chloride + Glutathione <=> S-(2-Chloroacetyl)glutathione + Hydrochloric acid (R07093, EC 2.5.1.18). Catalysed by glutathione S-transferase: 104517960, 104519191, 104521143, GSTO1, 104519211, MGST2, 104527683, MGST3, 104518234, 104528934, 104528935; prostaglandin-H2 D-isomerase / glutathione transferase: HPGDS; glutathione S-transferase kappa 1: GSTK1.
  Chloral hydrate => Trichloroacetate. Chloral hydrate + NAD+ <=> Trichloroacetate + NADH + H+ (R07104, EC 1.2.1.5). Catalysed by aldehyde dehydrogenase (NAD(P)+): 104530884.
  Chloral hydrate => Trichloroethanol. Chloral hydrate + NADH + H+ <=> Trichloroethanol + NAD+ + H2O (R07105, EC 1.1.1.1). Catalysed by S-(hydroxymethyl)glutathione dehydrogenase / alcohol dehydrogenase: ADH5 (104518643); alcohol dehydrogenase 1/7: 104531898.
  Trichloroethanol <=> Trichloroethanol glucuronide. Trichloroethanol + UDP-glucuronate <=> Trichloroethanol glucuronide + UDP (R07106, EC 2.4.1.17). Catalysed by glucuronosyltransferase: 104520317, 114818829, 104520268, 104521567, 104527943.
  Trichloroethene => S-(1,2-Dichlorovinyl)glutathione. Trichloroethene + Glutathione <=> S-(1,2-Dichlorovinyl)glutathione + Hydrochloric acid (R07100, EC 2.5.1.18). Catalysed by glutathione S-transferase: 104517960, 104519191, 104521143, GSTO1, 104519211, MGST2, 104527683, MGST3, 104518234, 104528934, 104528935; prostaglandin-H2 D-isomerase / glutathione transferase: HPGDS; glutathione S-transferase kappa 1: GSTK1.
  2-Bromoacetaldehyde => S-(Formylmethyl)glutathione. 2-Bromoacetaldehyde + Glutathione <=> S-(Formylmethyl)glutathione + Hydrobromic acid (R07116, EC 2.5.1.18). Catalysed by glutathione S-transferase: 104517960, 104519191, 104521143, GSTO1, 104519211, MGST2, 104527683, MGST3, 104518234, 104528934, 104528935; prostaglandin-H2 D-isomerase / glutathione transferase: HPGDS; glutathione S-transferase kappa 1: GSTK1.
  1,2-Dibromoethane => Glutathione episulfonium ion. 1,2-Dibromoethane + Glutathione + H+ <=> Glutathione episulfonium ion + 2 Hydrobromic acid (R07113, EC 2.5.1.18). Catalysed by glutathione S-transferase: 104517960, 104519191, 104521143, GSTO1, 104519211, MGST2, 104527683, MGST3, 104518234, 104528934, 104528935; prostaglandin-H2 D-isomerase / glutathione transferase: HPGDS; glutathione S-transferase kappa 1: GSTK1.
  Aflatoxin B1-exo-8,9-epoxide => Aflatoxin B1exo-8,9-epoxide-GSH. Aflatoxin B1-exo-8,9-epoxide + Glutathione <=> Aflatoxin B1exo-8,9-epoxide-GSH (R09409, EC 2.5.1.18). Catalysed by glutathione S-transferase: 104517960, 104519191, 104521143, GSTO1, 104519211, MGST2, 104527683, MGST3, 104518234, 104528934, 104528935; prostaglandin-H2 D-isomerase / glutathione transferase: HPGDS; glutathione S-transferase kappa 1: GSTK1.
  Aflatoxin B1-exo-8,9-epoxide => Aflatoxin B1 diol. Aflatoxin B1-exo-8,9-epoxide + H2O <=> Aflatoxin B1 diol (R09410, EC 3.3.2.9). Catalysed by microsomal epoxide hydrolase: 104518807, EPHX1.
  Aflatoxin B1 dialdehyde <=> 1,2,3,4-Tetrahydro-alpha,7-dihydroxy-beta-(hydroxymethyl)-9-methoxy-3,4-dioxocyclopenta[c][1]benzopyran-6-propanal (R09412). Catalysed by aflatoxin B1 aldehyde reductase: AKR7L (104517785).
  1,2,3,4-Tetrahydro-alpha,7-dihydroxy-beta-(hydroxymethyl)-9-methoxy-3,4-dioxocyclopenta[c][1]benzopyran-6-propanal <=> 6-[2,3-Dihydroxy-1-(hydroxymethyl)propyl]-1,2-dihydro-7-hydroxy-9-methoxy-cyclopenta[c][1]benzopyran-3,4-dione (R09414). Catalysed by aflatoxin B1 aldehyde reductase: AKR7L.
  Aflatoxin B1 dialdehyde <=> alpha-(1,2-Dihydroxyethyl)-1,2,3,4-tetrahydro-7-hydroxy-9-methoxy-3,4-dioxocyclopenta[c][1]benzopyran-6-acetaldehyde (R09413). Catalysed by aflatoxin B1 aldehyde reductase: AKR7L.
  alpha-(1,2-Dihydroxyethyl)-1,2,3,4-tetrahydro-7-hydroxy-9-methoxy-3,4-dioxocyclopenta[c][1]benzopyran-6-acetaldehyde <=> 6-[2,3-Dihydroxy-1-(hydroxymethyl)propyl]-1,2-dihydro-7-hydroxy-9-methoxy-cyclopenta[c][1]benzopyran-3,4-dione (R09415). Catalysed by aflatoxin B1 aldehyde reductase: AKR7L.
  1a,11b-Dihydro-4,9-dimethylbenz[a]anthra[3,4-b]oxirene => trans-3,4-Dihydro-3,4-dihydroxy-7,12-dimethylbenz[a]anthracene. 1a,11b-Dihydro-4,9-dimethylbenz[a]anthra[3,4-b]oxirene + H2O <=> trans-3,4-Dihydro-3,4-dihydroxy-7,12-dimethylbenz[a]anthracene (R09417, EC 3.3.2.9). Catalysed by microsomal epoxide hydrolase: 104518807, EPHX1.
  4-(N-Nitrosomethylamino)-1-(3-pyridyl)-1-butanone => 4-(Methylnitrosamino)-1-(3-pyridyl)-1-butanol. 4-(N-Nitrosomethylamino)-1-(3-pyridyl)-1-butanone + NADPH + H+ <=> 4-(Methylnitrosamino)-1-(3-pyridyl)-1-butanol + NADP+ (R09420, EC 1.1.1.146, 1.1.1.184). Catalysed by carbonyl reductase 1: 104525803; corticosteroid 11-beta-dehydrogenase isozyme 1: 104517466, 104532741.
  Links 4-(Methylnitrosamino)-1-(3-pyridyl)-1-butanol and 4-(Methylnitrosamino)-1-(3-pyridyl)-1-butanol glucuronide. 4-(Methylnitrosamino)-1-(3-pyridyl)-1-butanol + UDP-glucuronate <=> 4-(Methylnitrosamino)-1-(3-pyridyl)-1-butanol glucuronide + UDP (R09426, EC 2.4.1.17). Catalysed by glucuronosyltransferase: 104520317, 114818829, 104520268, 104521567, 104527943.
  Links 4-(Methylnitrosamino)-1-(3-pyridyl)-1-butanol and NNAL-N-glucuronide. 4-(Methylnitrosamino)-1-(3-pyridyl)-1-butanol + UDP-glucuronate <=> NNAL-N-glucuronide + UDP (R09427, EC 2.4.1.17). Catalysed by glucuronosyltransferase: 104520317, 114818829, 104520268, 104521567, 104527943.
  7,12-Dimethylbenz[a]anthracene 5,6-oxide => trans-5,6-Dihydro-5,6-dihydroxy-7,12-dimethylbenz[a]anthracene. 7,12-Dimethylbenz[a]anthracene 5,6-oxide + H2O <=> trans-5,6-Dihydro-5,6-dihydroxy-7,12-dimethylbenz[a]anthracene (R09443, EC 3.3.2.9). Catalysed by microsomal epoxide hydrolase: 104518807, EPHX1.

## Compounds on the reference map, across all species
Nicotine; Naphthalene; 1,4-Naphthoquinone; Naphthalene-1,2-diol; 1,2-Dihydronaphthalene-1,2-diol; Chloroacetic acid; Trichloroethene; Aflatoxin B1; Chloral hydrate; Trichloroethanol; Benzo[a]pyrene; Bromobenzene; 1,2-Dibromoethane; TCE epoxide; Dichloroacetate; Trichloroacetate; Aflatoxin B1exo-8,9-epoxide-GSH; 2-Naphthol; 1-Naphthol; 1,1-Dichloroethylene; 1-Nitronaphthalene; 4-Bromophenol; 9-Hydroxybenzo[a]pyrene; 1,2-Naphthoquinone; 1,2-Dihydroxy-3,4-epoxy-1,2,3,4-tetrahydronaphthalene; 1,4-Dihydroxynaphthalene; (1R,2S)-Naphthalene 1,2-oxide; (1S,2R)-Naphthalene 1,2-oxide; 1-Nitrosonaphthalene; N-Hydroxy-1-aminonaphthalene; 1-Naphthylamine; (1R)-Hydroxy-(2R)-glutathionyl-1,2-dihydronaphthalene; (1S)-Hydroxy-(2S)-glutathionyl-1,2-dihydronaphthalene; (1R)-Glutathionyl-(2R)-hydroxy-1,2-dihydronaphthalene; (1R)-Hydroxy-(2R)-N-acetyl-L-cysteinyl-1,2-dihydronaphthalene; (1R)-N-Acetyl-L-cysteinyl-(2R)-hydroxy-1,2-dihydronaphthalene; (1S)-Hydroxy-(2S)-N-acetyl-L-cysteinyl-1,2-dihydronaphthalene; (1R,2R)-3-[(1,2-Dihydro-2-hydroxy-1-naphthalenyl)thio]-2-oxopropanoic acid; 1-Nitronaphthalene-5,6-oxide; 1-Nitro-5,6-dihydroxy-dihydronaphthalene; 1-Nitronaphthalene-7,8-oxide; 1-Nitro-7-hydroxy-8-glutathionyl-7,8-dihydronaphthalene; 1-Nitro-7-glutathionyl-8-hydroxy-7,8-dihydronaphthalene; 1-Nitro-5-hydroxy-6-glutathionyl-5,6-dihydronaphthalene; 1-Nitro-5-glutathionyl-6-hydroxy-5,6-dihydronaphthalene; Bromobenzene-3,4-oxide; Bromobenzene-2,3-oxide; 2-Bromophenol; Bromobenzene-2,3-dihydrodiol; 4-Bromocatechol; Bromobenzene-3,4-dihydrodiol; 4-Bromophenol-2,3-epoxide; 4-Bromo-3,5-cyclohexadiene-1,2-dione; 3,4-Dihydro-3-hydroxy-4-S-glutathionyl bromobenzene; 2,3-Dihydro-2-S-glutathionyl-3-hydroxy bromobenzene; Benzo[a]pyrene-9,10-oxide; Benzo[a]pyrene-7,8-oxide; Benzo[a]pyrene-4,5-oxide; Benzo[a]pyrene-7,8-dihydrodiol; Benzo[a]pyrene-7,8-dihydrodiol-9,10-oxide; 9-Hydroxybenzo[a]pyrene-4,5-oxide; 4,5-Dihydro-4-hydroxy-5-S-glutathionyl-benzo[a]pyrene; 7,8-Dihydro-7-hydroxy-8-S-glutathionyl-benzo[a]pyrene; 1,1-Dichloroethylene epoxide; 2,2-Dichloroacetaldehyde; Chloroacetyl chloride; 2,2-Dichloro-1,1-ethanediol; S-(2,2-Dichloro-1-hydroxy)ethyl glutathione; 2-S-Glutathionyl acetate; 2-(S-Glutathionyl)acetyl glutathione; S-(2-Chloroacetyl)glutathione; 2-(S-Glutathionyl)acetyl chloride; Chloral; Dichloroacetyl chloride; S-(1,2-Dichlorovinyl)glutathione; Trichloroethanol glucuronide; 2-Bromoacetaldehyde; S-(Formylmethyl)glutathione; Thiodiacetic acid; Thiodiacetic acid sulfoxide; Glutathione episulfonium ion; S-(2-Hydroxyethyl)glutathione; S-(2-Hydroxyethyl)-N-acetyl-L-cysteine; S-[2-(N7-Guanyl)ethyl]-N-acetyl-L-cysteine; 4-(N-Nitrosomethylamino)-1-(3-pyridyl)-1-butanone; Aflatoxin M1; 7,12-Dimethylbenz[a]anthracene; 1a,11b-Dihydro-4,9-dimethylbenz[a]anthra[3,4-b]oxirene; trans-3,4-Dihydro-3,4-dihydroxy-7,12-dimethylbenz[a]anthracene; (1aalpha,2beta,3alpha,11calpha)-1a,2,3,11c-Tetrahydro-6,11-dimethylbenzo[6,7]phenanthro[3,4-b]oxirene-2,3-diol; 7-Hydroxymethyl-12-methylbenz[a]anthracene; 7-Hydroxymethyl-12-methylbenz[a]anthracene sulfate; 4-[(Hydroxymethyl)nitrosoamino]-1-(3-pyridinyl)-1-butanone; 4-(Nitrosoamino)-1-(3-pyridinyl)-1-butanone; 4-Hydroxy-1-(3-pyridinyl)-1-butanone; 4-Hydroxy-4-(methylnitrosoamino)-1-(3-pyridinyl)-1-butanone; 4-Oxo-1-(3-pyridyl)-1-butanone; N-Nitrosomethanamine; 3-Succinoylpyridine; 4-(Methylnitrosamino)-1-(3-pyridyl)-1-butanol; 1-(Methylnitrosoamino)-4-(3-pyridinyl)-1,4-butanediol; 5-(3-Pyridyl)-2-hydroxytetrahydrofuran; gamma-Hydroxy-3-pyridinebutanoate; alpha-[3-[(Hydroxymethyl)nitrosoamino]propyl]-3-pyridinemethanol; alpha-[3-(Nitrosoamino)propyl]-3-pyridinemethanol; 1-(3-Pyridinyl)-1,4-butanediol; Aflatoxin Q1; Aflatoxin B1-exo-8,9-epoxide; Aflatoxin B1 diol; Aflatoxin B1 dialdehyde; 6-[2,3-Dihydroxy-1-(hydroxymethyl)propyl]-1,2-dihydro-7-hydroxy-9-methoxy-cyclopenta[c][1]benzopyran-3,4-dione; 1,2,3,4-Tetrahydro-alpha,7-dihydroxy-beta-(hydroxymethyl)-9-methoxy-3,4-dioxocyclopenta[c][1]benzopyran-6-propanal; alpha-(1,2-Dihydroxyethyl)-1,2,3,4-tetrahydro-7-hydroxy-9-methoxy-3,4-dioxocyclopenta[c][1]benzopyran-6-acetaldehyde; Aflatoxin-M1-8,9-epoxide; Aflatoxin B1-endo-8,9-epoxide; 4-(Methylnitrosamino)-1-(1-oxido-3-pyridinyl)-1-butanone; 4-(Methylnitrosamino)-1-(3-pyridyl-N-oxide)-1-butanol; 7,12-Dimethylbenz[a]anthracene 5,6-oxide; 4-(Methylnitrosamino)-1-(3-pyridyl)-1-butanol glucuronide; NNAL-N-glucuronide; trans-5,6-Dihydro-5,6-dihydroxy-7,12-dimethylbenz[a]anthracene

The pathway described above: Metabolism of xenobiotics by cytochrome P450 - Antrostomus carolinensis (chuck-will's-widow)
KEGG pathway acar00980
Class: Metabolism > Xenobiotics biodegradation and metabolism
